Organism: Phenylobacterium deserti. Proteins placed by automatic annotation (unreviewed entries).

Member: dTDP-4-dehydrorhamnose 3,5-epimerase (EC 5.1.3.13). Genes: rfbC (DJ018_03670, A0A328AR11)
  dTDP-4-dehydro-6-deoxy-alpha-D-glucose = dTDP-4-dehydro-beta-L-rhamnose [RHEA:16969]
Member: dTDP-4-dehydrorhamnose reductase (EC 1.1.1.133). Genes: DJ018_11675 (A0A328AE60), rfbD (DJ018_06060, A0A328AR57)
  dTDP-beta-L-rhamnose + NADP(+) = dTDP-4-dehydro-beta-L-rhamnose + NADPH + H(+) [RHEA:21796]

Pathway: dTDP-L-rhamnose biosynthesis (carbohydrate biosynthesis) in Phenylobacterium deserti.
